One subsystem of EMBL GEMs Mycobacterium leprae TN, a genome-scale metabolic model of Mycobacterium leprae TN: 8 reactions and 7 genes.
The model file names no subsystems; reactions are grouped by the subsystem or pathway that their identifiers have in BiGG, VMH, KEGG or MetaCyc, so a group may be only a fragment of its pathway.

- NADP+ + D-Serine <-> 2-Aminomalonate semialdehyde + H+ + NADPH in the cytosol. D-serine dehydrogenase, encoded by NP_301399.1.
- NADP+ + L-Serine <-> 2-Aminomalonate semialdehyde + H+ + NADPH in the cytosol. L-serine dehydrogenase (EC 1.1.1.276), encoded by NP_301399.1.
- 3-Phospho-D-glycerate + NAD+ -> 3-Phosphohydroxypyruvate + H+ + NADH in the cytosol. Phosphoglycerate dehydrogenase (EC 1.1.1.95), encoded by NP_302163.1.
- 3-Phosphohydroxypyruvate + L-Glutamate -> 2-Oxoglutarate + O-Phospho-L-serine in the cytosol. Phosphoserine transaminase (EC 2.6.1.52), encoded by NP_302409.1.
- H2O + O-Phospho-L-serine -> Phosphate + L-Serine in the cytosol. Phosphoserine phosphatase (L-serine) (EC 3.1.3.3), encoded by NP_302189.1 or NP_302568.1.
- L-Serine + 5,6,7,8-Tetrahydrofolate <-> Glycine + H2O + 5,10-Methylenetetrahydrofolate in the cytosol. Glycine hydroxymethyltransferase, reversible (EC 2.1.2.1), encoded by NP_302318.1.
- L-Serine -> Ammonium + Pyruvate in the cytosol. L-serine deaminase (EC 4.3.1.19), encoded by NP_302203.1.
- D-Serine -> Ammonium + Pyruvate in the cytosol. D-serine deaminase (EC 4.3.1.18), encoded by NP_302203.1.

Genes: NP_301399.1, NP_302318.1, NP_302163.1, NP_302409.1, NP_302189.1, NP_302568.1, NP_302203.1

Subsystem: Glycine and Serine Metabolism